CTP biosynthesis via de novo pathway in Upupa epops

Class: Pyrimidine metabolism. Proteins placed by automatic annotation (unreviewed entries).

Sub-pathway: CTP from UDP
Step 2 of 2: CTP synthase (glutamine hydrolyzing) (EC 6.3.4.2). Genes: Ctps1 (UPUEPO_R02681, A0A7K6APT1)
  UTP + L-glutamine + ATP + H2O = CTP + L-glutamate + ADP + phosphate + 2 H(+) [RHEA:26426]
